Organism: Halothiobacillus neapolitanus c2. Proteins placed by automatic annotation (unreviewed entries).

Member: thymidylate synthase (EC 2.1.1.45). Genes: thyA (Hneap_0901, D0KZ71)
  dUMP + (6R)-5,10-methylene-5,6,7,8-tetrahydrofolate = 7,8-dihydrofolate + dTMP [RHEA:12104]

Pathway: dTTP biosynthesis (pyrimidine metabolism) in Halothiobacillus neapolitanus c2.
